Protein biosynthesis > ribosome biogenesis > rRNA biosynthesis > post-transcriptional rRNA modification > pseudouridylation > H/ACA small nucleolar ribonucleoprotein (snoRNP) rRNA pseudouridylation complex > core component Gar1
Selaginella moellendorffii, MapMan bin assignment (PLAZA 5.0)

Identifier: 17.1.1.2.2.1.2
Parent bin: Protein biosynthesis > ribosome biogenesis > rRNA biosynthesis > post-transcriptional rRNA modification > pseudouridylation > H/ACA small nucleolar ribonucleoprotein (snoRNP) rRNA pseudouridylation complex

Genes assigned to this bin (1):
- SMO347G0554
